XMP biosynthesis via de novo pathway in Geofilum rubicundum JCM 15548

Class: Purine metabolism. Proteins placed by automatic annotation (unreviewed entries).

Sub-pathway: XMP from IMP
Step 1 of 1: IMP dehydrogenase (EC 1.1.1.205). Genes: guaB (JCM15548_14248, A0A0E9M358)
  IMP + NAD(+) + H2O = XMP + NADH + H(+) [RHEA:11708]
